A KEGG organism pathway
Organism: Corynebacterium sanguinis (Prokaryotes > Bacteria > Actinomycetota > Corynebacterium)
Genes are placed on KEGG's reference pathway by orthology. The organism may not use every step.

## Reactions
L-Leucine <=> 4-Methyl-2-oxopentanoate. L-Leucine + 2-Oxoglutarate <=> 4-Methyl-2-oxopentanoate + L-Glutamate (R01090, EC 2.6.1.42). Catalysed by branched-chain amino acid aminotransferase: E3227_07400.
Enzyme N6-(dihydrolipoyl)lysine => Enzyme N6-(lipoyl)lysine. Enzyme N6-(dihydrolipoyl)lysine + NAD+ <=> Enzyme N6-(lipoyl)lysine + NADH + H+ (R07618, EC 1.8.1.4). Catalysed by dihydrolipoyl dehydrogenase: lpdA (E3227_02945).
3-Methylcrotonyl-CoA => 3-Methylglutaconyl-CoA. ATP + 3-Methylcrotonyl-CoA + HCO3- <=> ADP + Orthophosphate + 3-Methylglutaconyl-CoA (R04138, EC 6.4.1.4). Catalysed by 3-methylcrotonyl-CoA carboxylase beta subunit: E3227_01950.
Propanoyl-CoA => (S)-Methylmalonyl-CoA. ATP + Propanoyl-CoA + HCO3- <=> ADP + Orthophosphate + (S)-Methylmalonyl-CoA (R01859, EC 6.4.1.3). Catalysed by acetyl-CoA/propionyl-CoA/long-chain acyl-CoA carboxylase, biotin carboxylase, biotin carboxyl carrier protein: E3227_01780; propionyl-CoA/long-chain acyl-CoA carboxylase carboxyl transferase subunit: E3227_01630, E3227_01750; acyl-CoA carboxylase epsilon subunit: E3227_01755.
2-Methylbut-2-enoyl-CoA => (2S,3S)-3-Hydroxy-2-methylbutanoyl-CoA. (2S,3S)-3-Hydroxy-2-methylbutanoyl-CoA <=> 2-Methylbut-2-enoyl-CoA + H2O (R04204, EC 4.2.1.17). Catalysed by enoyl-CoA hydratase: E3227_00370.
Acetyl-CoA <=> Acetoacetyl-CoA. 2 Acetyl-CoA <=> CoA + Acetoacetyl-CoA (R00238, EC 2.3.1.9). Catalysed by acetyl-CoA C-acetyltransferase: E3227_00375, E3227_06535, E3227_07350.
2-Methylprop-2-enoyl-CoA => (S)-3-Hydroxyisobutyryl-CoA. 2-Methylprop-2-enoyl-CoA + H2O <=> (S)-3-Hydroxyisobutyryl-CoA (R04224, EC 4.2.1.17). Catalysed by enoyl-CoA hydratase: E3227_00370.
(S)-3-Hydroxyisobutyrate <=> (S)-Methylmalonate semialdehyde. (S)-3-Hydroxyisobutyrate + NAD+ <=> (S)-Methylmalonate semialdehyde + NADH + H+ (R05066, EC 1.1.1.31). Catalysed by 3-hydroxyisobutyrate dehydrogenase: mmsB (E3227_00350).
3-Methylcrotonyl-CoA <=> 3-Hydroxyisovaleryl-CoA. 3-Hydroxyisovaleryl-CoA <=> 3-Methylcrotonyl-CoA + H2O (R04137, EC 4.2.1.17). Catalysed by enoyl-CoA hydratase: E3227_00370.
L-Valine <=> 3-Methyl-2-oxobutanoic acid. L-Valine + 2-Oxoglutarate <=> 3-Methyl-2-oxobutanoic acid + L-Glutamate (R01214, EC 2.6.1.42). Catalysed by branched-chain amino acid aminotransferase: E3227_07400.
2-Methyl-3-oxopropanoate => Propanoyl-CoA. 2-Methyl-3-oxopropanoate + CoA + NAD+ <=> Propanoyl-CoA + CO2 + NADH + H+ (R00922, EC 1.2.1.27). Catalysed by malonate-semialdehyde dehydrogenase (acetylating) / methylmalonate-semialdehyde dehydrogenase: E3227_00355.
L-Isoleucine <=> (S)-3-Methyl-2-oxopentanoic acid. L-Isoleucine + 2-Oxoglutarate <=> (S)-3-Methyl-2-oxopentanoic acid + L-Glutamate (R02199, EC 2.6.1.42). Catalysed by branched-chain amino acid aminotransferase: E3227_07400.

The pathway described above: Valine, leucine and isoleucine degradation - Corynebacterium sanguinis
KEGG pathway csan00280
Class: Metabolism > Amino acid metabolism
